Pathway: Glutathione metabolism - Trichoderma atroviride
KEGG pathway tatv00480
Organism: Trichoderma atroviride (Eukaryotes > Fungi > Ascomycetes > Sordariomycetes)
Derived from the reference map by orthology, which does not show that the pathway is active here.
Class: Metabolism > Metabolism of other amino acids

Glutathione biosynthesis, glutamate => glutathione (module M00118, complete in this genome)
1) L-Glutamate => gamma-L-Glutamyl-L-cysteine. ATP + L-Glutamate + L-Cysteine <=> ADP + Orthophosphate + gamma-L-Glutamyl-L-cysteine (R00894, EC 6.3.2.2). Catalysed by glutamate---cysteine ligase catalytic subunit: TrAtP1_004009 (25779763); glutamate---cysteine ligase regulatory subunit: TrAtP1_004055 (25774935).
2) gamma-L-Glutamyl-L-cysteine => Glutathione. ATP + gamma-L-Glutamyl-L-cysteine + Glycine <=> ADP + Orthophosphate + Glutathione (R00497, EC 6.3.2.3). Catalysed by glutathione synthase: TrAtP1_004617 (25778151).

Further reactions
* 5-Oxoproline => L-Glutamate. ATP + 5-Oxoproline + 2 H2O <=> ADP + Orthophosphate + L-Glutamate (R00251, EC 3.5.2.9). Catalysed by 5-oxoprolinase (ATP-hydrolysing): TrAtP1_012854 (25775258), TrAtP1_003281 (25785466).
* NADPH + Glutathione disulfide => NADP+ + Glutathione. 2 Glutathione + NADP+ <=> Glutathione disulfide + NADPH + H+ (R00115, EC 1.8.1.7). Catalysed by glutathione reductase (NADPH): TrAtP1_000504 (25784877).
* Glutathione => Cys-Gly + L-Glutamate. Glutathione + H2O <=> Cys-Gly + L-Glutamate (R00494, EC 3.4.19.13). Catalysed by gamma-glutamyltranspeptidase / glutathione hydrolase: TrAtP1_010682 (25778351), TrAtP1_005072 (25785339), TrAtP1_003739 (25786093), TrAtP1_007089 (90960075).
* Cys-Gly => Glycine + L-Cysteine. Cys-Gly + H2O <=> L-Cysteine + Glycine (R00899, EC 3.4.13.-). Catalysed by Cys-Gly metallodipeptidase DUG1: TrAtP1_004764 (25779022).
* Glutathione + L-Amino acid => (5-L-Glutamyl)-L-amino acid + Cys-Gly. Glutathione + L-Amino acid <=> Cys-Gly + (5-L-Glutamyl)-L-amino acid (R01262, EC 2.3.2.2). Catalysed by gamma-glutamyltranspeptidase / glutathione hydrolase: TrAtP1_010682, TrAtP1_005072, TrAtP1_003739, TrAtP1_007089.
* RX + Glutathione => R-S-Glutathione. RX + Glutathione <=> Halide + R-S-Glutathione (R03522, EC 2.5.1.18). Catalysed by glutathione S-transferase: TrAtP1_005176 (25775386), TrAtP1_003919 (25777160), TrAtP1_009503 (25777219), TrAtP1_009680 (25777322), TrAtP1_012106 (25777349), TrAtP1_008858 (25778011), TrAtP1_002638 (25780339), TrAtP1_010885 (25780818), TrAtP1_010980 (25780836), TrAtP1_000253 (25780904), TrAtP1_001004 (25781090), TrAtP1_002704 (25782518), TrAtP1_011932 (25782967), TrAtP1_003238 (25783369), TrAtP1_010178 (25784725), TrAtP1_007116 (25784821), TrAtP1_009197 (25785217), TrAtP1_005080 (25785337), TrAtP1_002581 (25785404), TrAtP1_002656 (25785770), TrAtP1_013267 (25786165), TrAtP1_009438 (25786611), TrAtP1_012109 (90961052); glutathione dehydrogenase/transferase: TrAtP1_012052 (25778431), TrAtP1_010211 (25779155), TrAtP1_007463 (25786356), TrAtP1_009963 (25786657).
* R-S-Glutathione => R-S-Cysteinylglycine + L-Glutamate. R-S-Glutathione + H2O <=> R-S-Cysteinylglycine + L-Glutamate (R03916, EC 2.3.2.2). Catalysed by gamma-glutamyltranspeptidase / glutathione hydrolase: TrAtP1_010682, TrAtP1_005072, TrAtP1_003739, TrAtP1_007089.
* R-S-Cysteinylglycine => S-Substituted L-cysteine + Glycine. R-S-Cysteinylglycine + H2O <=> S-Substituted L-cysteine + Glycine (R04951, EC 3.4.13.-). Catalysed by Cys-Gly metallodipeptidase DUG1: TrAtP1_004764.
* Glutathione <=> Cys-Gly + 5-Oxoproline (R11861, EC 4.3.2.7). Catalysed by glutathione-specific gamma-glutamylcyclotransferase: TrAtP1_004508 (25777484).
* Glutathione => Glutathione disulfide. 2 Glutathione + ROOH <=> Glutathione disulfide + H2O + ROH (R12578, EC 1.11.1.27). Catalysed by glutaredoxin/glutathione-dependent peroxiredoxin: TrAtP1_006163 (25776197).
* Tryparedoxin => Tryparedoxin disulfide. 2'-Deoxyribonucleoside diphosphate + Tryparedoxin disulfide + H2O <=> Ribonucleoside diphosphate + Tryparedoxin (R08363, EC 1.17.4.1). Catalysed by ribonucleoside-diphosphate reductase subunit M1: TrAtP1_000489 (25780867); ribonucleoside-diphosphate reductase subunit M2: TrAtP1_010011 (25776266).
* Trypanothione => Trypanothione disulfide. 2'-Deoxyribonucleoside diphosphate + Trypanothione disulfide + H2O <=> Ribonucleoside diphosphate + Trypanothione (R08364, EC 1.17.4.1). Catalysed by ribonucleoside-diphosphate reductase subunit M1: TrAtP1_000489; ribonucleoside-diphosphate reductase subunit M2: TrAtP1_010011.
* NADP+ => NADPH. Isocitrate + NADP+ <=> 2-Oxoglutarate + CO2 + NADPH + H+ (R00267, EC 1.1.1.42). Catalysed by isocitrate dehydrogenase: TrAtP1_006988 (25785657).
* NADP+ => NADPH. 6-Phospho-D-gluconate + NADP+ <=> D-Ribulose 5-phosphate + CO2 + NADPH + H+ (R01528, EC 1.1.1.44). Catalysed by 6-phosphogluconate dehydrogenase: TrAtP1_004404 (25780372), TrAtP1_003898 (25781997).
* NADP+ => NADPH. beta-D-Glucose 6-phosphate + NADP+ <=> D-Glucono-1,5-lactone 6-phosphate + NADPH + H+ (R02736, EC 1.1.1.363, 1.1.1.49). Catalysed by glucose-6-phosphate 1-dehydrogenase: TrAtP1_003970 (25782868).
* L-Ornithine => Putrescine. L-Ornithine <=> Putrescine + CO2 (R00670, EC 4.1.1.17). Catalysed by ornithine decarboxylase: TrAtP1_011562 (25782255).
* Putrescine => Spermidine. S-Adenosylmethioninamine + Putrescine <=> 5'-Methylthioadenosine + Spermidine (R01920, EC 2.5.1.16). Catalysed by spermidine synthase: TrAtP1_004024 (25782021).
* Cadaverine => Aminopropylcadaverine. S-Adenosylmethioninamine + Cadaverine <=> 5'-Methylthioadenosine + Aminopropylcadaverine (R08359, EC 2.5.1.16). Catalysed by spermidine synthase: TrAtP1_004024.

Modules complete in this genome
* Glutathione biosynthesis, glutamate => glutathione (M00118)
